# Sulfur metabolism - Paramecium tetraurelia
KEGG pathway ptm00920
Organism: Paramecium tetraurelia (Eukaryotes > Protists > Alveolates > Ciliates)
The steps and any description are KEGG's general ones. This genome's genes are matched to them by orthology.
Class: Metabolism > Energy metabolism

Sulfur is an essential element for life and the metabolism of organic sulfur compounds plays an important role in the global sulfur cycle. Sulfur occurs in various oxidation states ranging from +6 in sulfate to -2 in sulfide (H2S). Sulfate reduction can occur in both an energy consuming assimilatory pathway and an energy producing dissimilatory pathway. The assimilatory pathway, which is found in a wide range of organisms, produces reduced sulfur compounds for the biosynthesis of S-containing amino acids and does not lead to direct excretion of sulfide. In the dissimilatory pathway, which is restricted to obligatory anaerobic bacterial and archaeal lineages, sulfate (or sulfur) is the terminal electron acceptor of the respiratory chain producing large quantities of inorganic sulfide. Both pathways start from the activation of sulfate by reaction with ATP to form adenylyl sulfate (APS). In the assimilatory pathway APS is converted to 3'-phosphoadenylyl sulfate (PAPS) and then reduced to sulfite, and sulfite is further reduced to sulfide by the assimilatory sulfite reductase. In the dissimilatory pathway APS is directly reduced to sulfite, and sulfite is further reduced to sulfide by the dissimilatory sulfite reductase. The capacity for oxidation of sulfur is quite widespread among bacteria and archaea, comprising phototrophs and chemolithoautotrophs. The SOX (sulfur-oxidation) system is a well-known sulfur oxidation pathway and is found in both photosynthetic and non-photosynthetic sulfur-oxidizing bacteria. Green sulfur bacteria and purple sulfur bacteria carry out anoxygenic photosynthesis with reduced sulfur compounds such as sulfide and elemental sulfur, as well as thiosulfate (in some species with the SOX system), as the electron donor for photoautotrophic growth. In some chemolithoautotrophic sulfur oxidizers (such as Thiobacillus denitrificans), it has been suggested that dissimilatory sulfur reduction enzymes operate in the reverse direction, forming a sulfur oxidation pathway from sulfite to APS and then to sulfate.

## Reactions
O-Acetyl-L-serine + Hydrogen sulfide => L-Cysteine. O-Acetyl-L-serine + Hydrogen sulfide <=> L-Cysteine + Acetate (R00897, EC 2.5.1.47). Catalysed by cysteine synthase: GSPATT00022374001.
Sulfate <=> Adenylyl sulfate. ADP + Sulfate <=> Orthophosphate + Adenylyl sulfate (R00530, EC 2.7.7.5). Catalysed by sulfate adenylyltransferase (ADP) / ATP adenylyltransferase: GSPATT00030073001, GSPATT00031344001.
3'-Phosphoadenylyl sulfate => Adenylyl sulfate. 3'-Phosphoadenylyl sulfate + H2O <=> Adenylyl sulfate + Orthophosphate (R00508, EC 3.1.3.7). Catalysed by 3'(2'), 5'-bisphosphate nucleotidase: GSPATT00027452001, GSPATT00032260001, GSPATT00034839001.
Hydrogen sulfide => S-Sulfanylglutathione. Hydrogen sulfide + Glutathione + Quinone <=> S-Sulfanylglutathione + Hydroquinone (R11929, EC 1.8.5.8). Catalysed by eukaryotic sulfide quinone oxidoreductase: GSPATT00025988001, GSPATT00030239001, GSPATT00033070001.
Thiosulfate => Sulfite. Thiosulfate + Cyanide ion <=> Sulfite + Thiocyanate (R01931, EC 2.8.1.1). Catalysed by thiosulfate/3-mercaptopyruvate sulfurtransferase: GSPATT00005716001, GSPATT00006398001, GSPATT00007843001, GSPATT00009710001, GSPATT00019095001.
